Organism: Acinetobacter higginsii. Proteins placed by automatic annotation (unreviewed entries).

Sub-pathway: phosphatidylglycerol from CDP-diacylglycerol
Step 2 of 2: phosphatidylglycerophosphatase (EC 3.1.3.27). Genes: F902_01164 (N9T0M4)
  a 1,2-diacyl-sn-glycero-3-phospho-(1'-sn-glycero-3'-phosphate) + H2O = a 1,2-diacyl-sn-glycero-3-phospho-(1'-sn-glycerol) + phosphate [RHEA:33751]

Pathway: phosphatidylglycerol biosynthesis (phospholipid metabolism) in Acinetobacter higginsii.
